Pathway: beta-Alanine metabolism - Pigmentibacter sp. JX0631
KEGG pathway pij00410
Organism: Pigmentibacter sp. JX0631 (Prokaryotes > Bacteria > Bdellovibrionota > Pigmentibacter)
Genes are placed on KEGG's reference pathway by orthology. The organism may not use every step.
Class: Metabolism > Metabolism of other amino acids

[Reactions]
Propenoyl-CoA <=> 3-Hydroxypropionyl-CoA. 3-Hydroxypropionyl-CoA <=> Propenoyl-CoA + H2O (R03045, EC 4.2.1.17). Catalysed by 3-hydroxyacyl-CoA dehydrogenase / enoyl-CoA hydratase / 3-hydroxybutyryl-CoA epimerase: QEJ31_11150.
3-Oxopropanoate => Acetyl-CoA. 3-Oxopropanoate + CoA + NAD+ <=> Acetyl-CoA + CO2 + NADH + H+ (R00705, EC 1.2.1.18, 1.2.1.27). Catalysed by malonate-semialdehyde dehydrogenase (acetylating) / methylmalonate-semialdehyde dehydrogenase: QEJ31_00645.
3-Oxopropanoate => Acetyl-CoA. 3-Oxopropanoate + CoA + NADP+ <=> Acetyl-CoA + CO2 + NADPH + H+ (R00706, EC 1.2.1.18). Catalysed by malonate-semialdehyde dehydrogenase (acetylating) / methylmalonate-semialdehyde dehydrogenase: QEJ31_00645.
beta-Alanine => Pantothenate. ATP + (R)-Pantoate + beta-Alanine <=> AMP + Diphosphate + Pantothenate (R02473, EC 6.3.2.1). Catalysed by pantoate--beta-alanine ligase: panC (QEJ31_11450).
Spermidine => 1,3-Diaminopropane + 4-Aminobutyraldehyde. Spermidine + Oxygen + H2O <=> 1,3-Diaminopropane + 4-Aminobutyraldehyde + Hydrogen peroxide (R01914, EC 1.5.99.6). Catalysed by spermidine dehydrogenase: QEJ31_01180, QEJ31_05860.
